Nucleotide metabolism > deoxynucleotides > salvage pathway
Schrenkiella parvula, MapMan bin assignment (PLAZA 5.0)

Identifier: 6.3.2
Parent bin: Nucleotide metabolism > deoxynucleotides
Child terms with annotated genes: Nucleotide metabolism > deoxynucleotides > salvage pathway > thymidine kinase (TK1) (2); Nucleotide metabolism > deoxynucleotides > salvage pathway > multisubstrate deoxyribonucleoside kinase (TK2) (1); Nucleotide metabolism > deoxynucleotides > salvage pathway > thymidylate kinase (1); Nucleotide metabolism > deoxynucleotides > salvage pathway > nucleoside diphosphate kinase (6)

Nucleotide metabolism > deoxynucleotides > salvage pathway > thymidine kinase (TK1) (2):
Sp2g24050, Sp3g06730

Nucleotide metabolism > deoxynucleotides > salvage pathway > multisubstrate deoxyribonucleoside kinase (TK2) (1):
- Sp5g27110

Nucleotide metabolism > deoxynucleotides > salvage pathway > thymidylate kinase (1):
- Sp6g21120

Nucleotide metabolism > deoxynucleotides > salvage pathway > nucleoside diphosphate kinase (6):
- Sp1g00140
- Sp2g26430
- Sp6g00010
- Sp6g06450
- Sp7g21870
- SpUn0781_0010
